Cysteine and methionine metabolism in Aeromonas dhakensis
Subsystem of 196024.108 (emmamglass/ProbioticsAndWomensHealth), a genome-scale metabolic model of Aeromonas dhakensis. It holds 33 reactions and 38 genes.
The model file names no subsystems; reactions are grouped by the subsystem or pathway that their identifiers have in BiGG, VMH, KEGG or MetaCyc, so a group may be only a fragment of its pathway.
Gene identifiers with a prefix, such as crd:CRES_0098, appear to be sequence matches in KEGG and can belong to other species.

reaction | equation | compartment | EC | gene rule | PMID
rxn27109_c: Serine Acetyltransferase | L-Serine + Acetyl-CoA ⇌ CoA + O-Acetyl-L-serine | cytosol | 2.3.1.30 | crd:CRES_0098 or adh:CK627_04720 or para:BTO02_30090 | -
rxn32343_c: Cysteine Synthase | H2S + O-Acetyl-L-serine → Acetate + L-Cysteine | cytosol | 2.5.1.47, 2.5.1.65 | ahd:AI20_04205 or pfla:Pflav_073950 | -
rxn02246_c: O3-Acetyl-L-serine acetate-lyase (adding hydrogen sulfide) | H2S2O3 + O-Acetyl-L-serine ⇌ S-sulfocysteine + Acetate + H+ | cytosol | 2.5.1.47, 2.5.1.48 | adh:CK627_18565 | -
rxn34671_c: CGT | Mercaptopyruvate + L-Glutamate ⇌ 2-Oxoglutarate + L-Cysteine | cytosol | 2.6.1.1, 2.6.1.3 | ahd:AI20_05450 | -
rxn33740_c: L-Cysteate:2-oxoglutarate aminotransferase | L-Cysteate + 2-Oxoglutarate ⇌ 3-Sulfopyruvate + L-Glutamate | cytosol | 2.6.1.1 | ahd:AI20_05450 | -
rxn33295_c: 3-Sulfino-L-Alanine:2-Oxoglutarate Aminotransferase | 3-Sulfinoalanine + 2-Oxoglutarate ⇌ 3-Sulfinopyruvate + L-Glutamate | cytosol | 2.6.1.1 | ahd:AI20_05450 | -
rxn32249_c: 2-keto-4-methylthiobutyrate transamination | 4-methylthio 2-oxobutyrate + L-Glutamate ⇌ 2-Oxoglutarate + L-Methionine | cytosol | 2.6.1.5, 2.6.1.57 | aea:C2U39_18805 | -
rxn35345_c: 5-Methyltetrahydrofolate:L-homocysteine S-methyltransferase | Homocysteine + 5-Methyltetrahydrofolate ⇌ L-Methionine + Tetrahydrofolate | cytosol | 2.1.1.13 | adh:CK627_05955 or daa:AKL17_2636 | -
rxn30731_c: L-Methionine methanethiol-lyase (deaminating) | H2O + L-Methionine → MTTL + NH3 + 2-Oxobutyrate | cytosol | 4.4.1.11 | cbi:CLJ_B0032 or adh:CK627_16315 | -
rxn28979_c: Methionine Adenosyltransferase | H2O + ATP + L-Methionine → Phosphate + PPi + S-Adenosyl-L-methionine + H+ | cytosol | 2.5.1.6 | adh:CK627_10140 | -
rxn35283_c: DNA (cytosine-5-)-methyltransferase | DNA cytosine + S-Adenosyl-L-methionine ⇌ DNA 5-methylcytosine + S-Adenosyl-homocysteine + H+ | cytosol | 2.1.1.37 | dsw:QR90_05065 or plh:VT85_23895 or echg:FY206_05140 | -
rxn00143_c: S-Adenosyl-L-homocysteine homocysteinylribohydrolase | H2O + S-Adenosyl-homocysteine ⇌ S-Ribosylhomocysteine + Adenine | cytosol | 3.2.2.9 | adh:CK627_17475 or ahh:RY45_05270 | -
rxn01022_c: S-Methyl-5'-Thioadenosine:Phosphate S-Methyl-5-Thio-Alpha-D-Ribosyl-Transferase | methylthioribose-1-phosphate + Adenine → Phosphate + 5-Methylthioadenosine | cytosol | 2.4.2.28 | thep:DYI95_005460 | -
rxn28988_c: Putrescine Aminopropyltransferase | Putrescine + S-Adenosylmethioninamine ⇌ Spermidine + H+ + 5-Methylthioadenosine | cytosol | 2.5.1.16 | ahd:AI20_18065 | -
rxn34576_c: S-Adenosylmethioninamine:Spermidine 3-Aminopropyltransferase | Spermine + H+ + 5-Methylthioadenosine ⇌ Spermidine + S-Adenosylmethioninamine | cytosol | 2.5.1.16, 2.5.1.22 | ahd:AI20_18065 | -
rxn30734_c: 5'-methylthioadenosine nucleosidase | H2O + 5-Methylthioadenosine ⇌ 5-Methylthio-D-ribose + Adenine | cytosol | 3.2.2.16, 3.2.2.9 | adh:CK627_17475 or ahh:RY45_05270 | -
rxn14169_c: S-(5-deoxy-D-ribos-5-yl)-L-homocysteine homocysteine-lyase[(4S)-4,5-dihydroxypentan-2,3-dione-forming] | S-Ribosylhomocysteine → N-(3-Oxododecanoyl)homoserine lactone + Homocysteine | cytosol | 4.4.1.21 | aha:AHA_0700 | -
rxn35284_c: 5-Methyltetrahydropteroyltriglutamate---Homocysteine S-Methyltransferase | Homocysteine + 5-Methyltetrahydropteroyltri-L-glutamate → L-Methionine + Tetrahydropteroyltri-L-glutamate | cytosol | 2.1.1.14 | ahd:AI20_09385 | -
rxn06077_c: L-methionine:oxidized-thioredoxin S-oxidoreductase | H2O + L-Methionine + trdox ⇌ L-Methionine S-oxide + trdrd | cytosol | 1.8.4.13, 1.8.4.14 | ahd:AI20_08485 | -
rxn33400_c: ADENOSYLHOMOCYSTEINASE-RXN | H2O + S-Adenosyl-homocysteine ⇌ Homocysteine + Adenosine | cytosol | 3.3.1.1 | ahd:AI20_11120 | -
rxn00452_c: S-Adenosyl-L-methionine:L-homocysteine S-methyltransferase | S-Adenosyl-L-methionine + Homocysteine → S-Adenosyl-homocysteine + L-Methionine + H+ | cytosol | 2.1.1.10 | ret:RHE_PC00163 | -
rxn04934_c: (R)-2-hydroxyacid:NAD+ oxidoreductase | (2R)-3-Sulfolactate + NAD ⇌ NADH + H+ + 3-Sulfopyruvate | cytosol | 1.1.1.272, 1.1.1.337 | ahd:AI20_16040 | -
rxn33298_c: O-Acetyl-L-Homoserine Succinate-Lyase (Adding Cysteine) | L-Cysteine + O-Acetyl-L-homoserine → Acetate + H+ + Cystathionine | cytosol | 2.5.1.48 | adh:CK627_06745 | -
rxn28045_c: O-Succinylhomoserine (Thiol)-Lyase | L-Cysteine + O-Succinyl-L-homoserine → (2R)-2-azaniumyl-4-{[(2R)-2-azaniumyl-2-carboxylatoethyl]sulfanyl}butanoate + Succinate + H+ | cytosol | 2.5.1.48, 4.2.99.9 | adh:CK627_06745 | -
rxn30634_c: Beta-cystathionase | H2O + (2R)-2-azaniumyl-4-{[(2R)-2-azaniumyl-2-carboxylatoethyl]sulfanyl}butanoate → NH3 + Pyruvate + Homocysteine | cytosol | 4.4.1.8 | fno:Fnod_0217 or adh:CK627_19005 or adh:CK627_10210 | -
rxn01735_c: L-Cystine L-Cysteine-Lyase (Deaminating) | L-Cystine + H2O ⇌ Thiocysteine + NH3 + Pyruvate | cytosol | 4.4.1.1, 4.4.1.8 | fno:Fnod_0217 or adh:CK627_19005 or adh:CK627_10210 | -
rxn02229_c: 3-Mercaptopyruvate:cyanide sulfurtransferase | Sulfite + Mercaptopyruvate ⇌ Pyruvate + H2S2O3 | cytosol | 2.8.1.2 | dwd:DSCW_27300 or hyr:BSY239_3846 | -
rxn33352_c: L-Cysteine Hydrogen-Sulfide-Lyase (Deaminating; Pyruvate-Forming) | H2O + L-Cysteine → NH3 + Pyruvate + H+ + H2S | cytosol | 4.1.99.1, 4.4.1.1, 4.4.1.28 | mvu:Metvu_0638 or fno:Fnod_0217 or adh:CK627_19005 or adh:CK627_10210 or mfe:Mefer_1194 | -
rxn35281_c: O-Acetyl-L-Homoserine:Hydrogen Sulfide S-(3-Amino-3-Carboxypropyl)Transferase | H2S + O-Acetyl-L-homoserine → Acetate + Homocysteine | cytosol | 2.5.1.49, 4.2.99.10 | ahd:AI20_16855 | -
rxn00426_c: L-Serine hydro-lyase (deaminating) | L-Serine ⇌ Dehydroalanine + H2O | cytosol | 4.3.1.17 | adh:CK627_14470 or ahd:AI20_07720 | -
rxn33981_c: Homoserine O-Succinyltransferase | Succinyl-CoA + L-Homoserine → O-Succinyl-L-homoserine + CoA | cytosol | 2.3.1.46 | ahd:AI20_16935 | -
rxn27994_c: METBALT-RXN | H2O + O-Succinyl-L-homoserine → NH3 + Succinate + H+ + 2-Oxobutyrate | cytosol | 2.5.1.48, 4.3.1.- | adh:CK627_06745 | -
rxn01303_c: Acetyl-CoA:L-homoserine O-acetyltransferase | Acetyl-CoA + L-Homoserine → O-Acetyl-L-homoserine + CoA | cytosol | 2.3.1.31 | ahd:AI20_16935 | -